# Coenzyme metabolism > thiamine pyrophosphate biosynthesis > thiazole biosynthesis > biosynthetic protein (Thi4)

Organism: Triticum dicoccoides
Source: MapMan bin assignment (PLAZA 5.0)

Genes assigned to this bin (3):
- LOC119281869 (thiamine thiazole synthase 2, chloroplastic-like)
- LOC119338169 (thiamine thiazole synthase 2, chloroplastic-like)
- LOC119330895 (thiamine thiazole synthase 2, chloroplastic)

Identifier: 7.2.2.1
Parent bin: Coenzyme metabolism > thiamine pyrophosphate biosynthesis > thiazole biosynthesis
